# Solute transport > primary active transport > ABC superfamily > ABC2 family

Organism: Quercus lobata
Source: MapMan bin assignment (PLAZA 5.0)

Solute transport > primary active transport > ABC superfamily > ABC2 family > subfamily ABCA transporter (11):
LOC115963552, LOC115963977, QL08p006538, QL10p015990, QL10p016023, QL10p016072, QL10p016092, QL10p016116, QL93p0043_0039, QL93p0043_0065, QL93p0043_0077

Solute transport > primary active transport > ABC superfamily > ABC2 family > subfamily ABCG transporter (77):
- ABCG10 (ABC-2 type transporter family protein)
- ABCG11 (white-brown complex-like protein)
- ABCG21 (ABC-2 type transporter family protein)
- ABCG22 (ABC-2 type transporter family protein)
- ABCG23 (ABC-2 type transporter family protein)
- ABCG25 (ATP-binding cassette family G25)
- ABCG26 (ABC-2 type transporter family protein)
- ABCG32 (pleiotropic drug resistance 4)
- ABCG5 (ABC-2 type transporter family protein)
- ABCG6 (ABC-2 type transporter family protein)
- ABCG8 (ABC-2 type transporter family protein)
- ABCG9 (ABC-2 type transporter family protein)
- LOC115950529 (ABC transporter G family member 11-like)
- LOC115953032 (ABC transporter G family member 34-like)
- LOC115953033 (ABC transporter G family member 34-like)
- LOC115953198 (ABC transporter G family member 31-like)
- LOC115953434 (ABC transporter G family member 20-like)
- LOC115955984 (ABC transporter G family member 28-like)
- LOC115957386 (ABC transporter G family member 6-like)
- LOC115969250 (ABC transporter G family member 11-like)
- LOC115972574 (pleiotropic drug resistance protein 1-like)
- LOC115973158 (pleiotropic drug resistance protein 3-like)
- LOC115975122 (ABC transporter G family member 15-like)
- LOC115975131 (ABC transporter G family member 15-like)
- LOC115979151 (pleiotropic drug resistance protein 3-like)
- LOC115979486 (pleiotropic drug resistance protein 3-like)
- LOC115979897 (pleiotropic drug resistance protein 2-like)
- LOC115981566 (pleiotropic drug resistance protein 3-like)
- LOC115982931 (ABC transporter G family member 28-like)
- LOC115986301 (pleiotropic drug resistance protein 2-like)
- LOC115988650 (ABC transporter G family member 29-like)
- LOC115989095 (pleiotropic drug resistance protein 1-like)
- LOC115989096 (pleiotropic drug resistance protein 1-like)
- LOC115991634 (pleiotropic drug resistance protein 1-like)
- LOC115992141 (ABC transporter G family member 29-like)
- LOC115992590 (pleiotropic drug resistance protein 3-like)
- LOC115992734 (pleiotropic drug resistance protein 1-like)
- LOC115992809 (pleiotropic drug resistance protein 1-like)
- LOC115993075 (pleiotropic drug resistance protein 1-like)
- LOC115993797 (pleiotropic drug resistance protein 3-like)
- LOC115994121 (ABC transporter G family member 11-like)
- LOC115995311 (pleiotropic drug resistance protein 3-like)
- NAP12 (non-intrinsic ABC protein 12)
- QL01p002136
- QL01p015927
- QL01p038152
- QL02p086564
- QL02p098521
- QL02p098534
- QL03p013250
- QL03p030592
- QL04p042717
- QL04p042849
- QL04p043094
- QL04p043127
- QL05p020222
- QL05p020240
- QL05p026112
- QL05p026185
- QL05p026315
- QL05p026435
- QL05p026489
- QL05p026589
- QL05p026894
- QL06p011507
- QL06p013941
- QL08p041426
- QL08p041434
- QL08p055148
- QL10p036743
- QL11p022698
- QL11p022776
- QL12p004141
- QL12p031684
- QL12p031708
- QL12p034437
- QL93p1872_0126

Identifier: 24.1.3.2
Parent bin: Solute transport > primary active transport > ABC superfamily
Child terms with annotated genes: Solute transport > primary active transport > ABC superfamily > ABC2 family > subfamily ABCA transporter (11); Solute transport > primary active transport > ABC superfamily > ABC2 family > subfamily ABCG transporter (77)
